One subsystem of Path2Models BMID000000141074, a genome-scale metabolic model of Ornithorhynchus anatinus: 3 reactions and 1 gene.
The model assigns no subsystems; reactions are grouped by the KEGG pathway of their KEGG reaction, so a group may be only a fragment of its pathway. Arrows are two-way because the pipeline did not curate directions.

reaction | equation | compartment | EC | gene rule | PMID
D-Ornithine:oxygen oxidoreductase (deaminating) | NH4(+) + 5-amino-2-oxopentanoic acid zwitterion + hydrogen peroxide <=> D-ornithinium(1+) + H2O + dioxygen | intracellular | 1.4.3.3 | DAO | -
D-Arginine:oxygen oxidoreductase (deaminating) | D-argininium(1+) + H2O + dioxygen <=> 5-guanidino-2-oxopentanoate + NH4(+) + hydrogen peroxide | intracellular | 1.4.3.3 | DAO | -
D-Ornithine:2-oxoglutarate aminotransferase | D-ornithinium(1+) + a 2-oxocarboxylate <=> 5-amino-2-oxopentanoic acid zwitterion + a D-amino acid | intracellular | 2.6.1.21 | DAO | -

Subsystem: D-Arginine and D-ornithine metabolism